Siroheme biosynthesis in Marinicauda pacifica

Class: Porphyrin-containing compound metabolism. Proteins placed by automatic annotation (unreviewed entries).

Sub-pathway: sirohydrochlorin from precorrin-2
Step 1 of 1: precorrin-2 dehydrogenase (EC 1.3.1.76). Genes: cobA (E5162_08485, A0A4V3RZ65)
  precorrin-2 + NAD(+) = sirohydrochlorin + NADH + 2 H(+) [RHEA:15613]
